One subsystem of AGORA2 Staphylococcus equorum subsp equorum Mu2, a genome-scale metabolic model of Staphylococcus equorum subsp equorum Mu2, version 2.01: 16 reactions and 20 genes.

1. ATP phosphoribosyltransferase, EC 2.4.2.17
   ATP + 5-Phospho-alpha-D-ribose 1-diphosphate → Diphosphate + 1-(5-Phosphoribosyl)-ATP  (cytosol)
   Genes: 1159488.5.552_2.peg or 1159488.5.553_1.peg

2. phosphoribosyl-ATP pyrophosphatase, EC 3.6.1.31
   H2O + 1-(5-Phosphoribosyl)-ATP → H+ + Diphosphate + 1-(5-Phosphoribosyl)-AMP  (cytosol)
   Genes: 1159488.5.560_5_4.peg

3. phosphoribosyl-AMP cyclohydrolase, EC 3.5.4.19
   H2O + 1-(5-Phosphoribosyl)-AMP → 1-(5-Phosphoribosyl)-5-[(5-phosphoribosylamino)methylideneamino]imidazole-4-carboxamide  (cytosol)
   Genes: 1159488.5.560_5_4.peg

4. 1-(5-phosphoribosyl)-5-[(5-phosphoribosylamino)methylideneamino)imidazole-4-carboxamide isomerase, EC 5.3.1.16
   1-(5-Phosphoribosyl)-5-[(5-phosphoribosylamino)methylideneamino]imidazole-4-carboxamide ⇌ 5-[(5-phospho-1-deoxyribulos-1-ylamino)methylideneamino]-1-(5-phosphoribosyl)imidazole-4-carboxamide  (cytosol)
   Genes: 1159488.5.558_6.peg

5. Imidazole-glycerol-3-phosphate synthase, EC 2.4.2.-
   L-glutamine + 5-[(5-phospho-1-deoxyribulos-1-ylamino)methylideneamino]-1-(5-phosphoribosyl)imidazole-4-carboxamide → 5-Amino-1-(5-Phospho-D-ribosyl)imidazole-4-carboxamide + D-erythro-1-(Imidazol-4-yl)glycerol 3-phosphate + L-glutamate + H+  (cytosol)
   Genes: 1159488.5.557_7.peg

6. imidazoleglycerol-phosphate dehydratase, EC 4.2.1.19
   D-erythro-1-(Imidazol-4-yl)glycerol 3-phosphate → H2O + 3-(Imidazol-4-yl)-2-oxopropyl phosphate  (cytosol)
   Genes: 1159488.5.556_8.peg

7. Histidinol-phosphate aminotransferase (EC 2.6.1.9)
   2-Oxoglutarate + L-Histidinol phosphate ⇌ L-glutamate + 3-(Imidazol-4-yl)-2-oxopropyl phosphate  (cytosol)
   Genes: 1159488.5.555_9.peg

8. histidinol dehydrogenase, EC 1.1.1.23
   H2O + L-Histidinol + 2 NAD+ → 3 H+ + L-histidine + 2 NADH  (cytosol)
   Genes: 1159488.5.554_15.peg

9. Histidase, EC 4.3.1.3
   L-histidine → Ammonium + Urocanate  (cytosol)
   Genes: g.24945.CDS.1886

10. Urocanase, EC 4.2.1.49
   H2O + Urocanate → 4-Imidazolone-5-propanoate  (cytosol)
   Genes: g.24945.CDS.372

11. Imidazolonepropionase, EC 3.5.2.7
   4-Imidazolone-5-propanoate + H2O → N-Formimidoyl-L-glutamate + H+  (cytosol)
   Genes: g.24945.CDS.17 or g.24945.CDS.753

12. formimidoylglutamase, EC 3.5.3.8
   N-Formimidoyl-L-glutamate + H2O + H+ → Formamide + L-glutamate  (cytosol)
   Genes: g.24945.CDS.383 or g.24945.CDS.1822

13. L-histidinol:NAD+ oxidoreductase
   L-Histidinol + NAD+ ⇌ H+ + L-Histidinal + NADH  (cytosol)
   Genes: g.24945.CDS.514 or g.24945.CDS.514

14. L-histidinal:NAD+ oxidoreductase
   H2O + L-Histidinal + NAD+ → 2 H+ + L-histidine + NADH  (cytosol)
   Genes: g.24945.CDS.514 or g.24945.CDS.514

15. Imidazole Acetaldeyde Dehydrogenase, EC 1.2.1.3
   H2O + imidazole-4-acetaldehyde + NAD+ → 2 H+ + imidazol-4-ylacetate + NADH  (cytosol)
   Genes: g.24945.CDS.643 or g.24945.CDS.525 or g.24945.CDS.222

16. iad[c] amidohydrolase, EC 3.5.1.4
   H2O + Indole-3-acetamide → indole-3-acetate + Ammonium  (cytosol)
   Genes: g.24945.CDS.175 or g.24945.CDS.631

Genes: 1159488.5.552_2.peg, 1159488.5.553_1.peg, g.24945.CDS.383, g.24945.CDS.1822, g.24945.CDS.1886, 1159488.5.554_15.peg, g.24945.CDS.514, 1159488.5.555_9.peg, 1159488.5.557_7.peg, 1159488.5.556_8.peg, g.24945.CDS.643, g.24945.CDS.525, g.24945.CDS.222, g.24945.CDS.175, g.24945.CDS.631, g.24945.CDS.17, g.24945.CDS.753, 1159488.5.560_5_4.peg, 1159488.5.558_6.peg, g.24945.CDS.372

Subsystem: Histidine metabolism